L-isoleucine biosynthesis in Streptomonospora litoralis

Class: Amino-acid biosynthesis. Proteins placed by automatic annotation (unreviewed entries).

Sub-pathway: 2-oxobutanoate from pyruvate
Step 1 of 3: (R)-citramalate synthase (EC 2.3.3.21). Genes: leuA1 (EKD16_05850, A0A4P6PXZ4)
  pyruvate + acetyl-CoA + H2O = (3R)-citramalate + CoA + H(+) [RHEA:19045]

Sub-pathway: L-isoleucine from 2-oxobutanoate
Step 1 of 4: acetolactate synthase (EC 2.2.1.6). Genes: ilvB1 (EKD16_05815, A0A4P6PXH9), ilvH (EKD16_05820, A0A4P6Q2T9)
  2 pyruvate + H(+) = (2S)-2-acetolactate + CO2 [RHEA:25249]
Step 2 of 4: ketol-acid reductoisomerase (NADP(+)) (EC 1.1.1.86); ketol-acid reductoisomerase [NAD(P)(+)] (EC 1.1.1.383). Genes: ilvC (EKD16_05825, A0A4P6PXN5)
  (2R)-2,3-dihydroxy-3-methylbutanoate + NADP(+) = (2S)-2-acetolactate + NADPH + H(+) [RHEA:22068]
  (2R,3R)-2,3-dihydroxy-3-methylpentanoate + NADP(+) = (S)-2-ethyl-2-hydroxy-3-oxobutanoate + NADPH + H(+) [RHEA:13493]
Step 3 of 4: dihydroxy-acid dehydratase (EC 4.2.1.9). Genes: ilvD (EKD16_18045, A0A4P6Q475)
  (2R,3R)-2,3-dihydroxy-3-methylpentanoate = (S)-3-methyl-2-oxopentanoate + H2O [RHEA:27694]
  (2R)-2,3-dihydroxy-3-methylbutanoate = 3-methyl-2-oxobutanoate + H2O [RHEA:24809]
Step 4 of 4: branched-chain-amino-acid transaminase (EC 2.6.1.42). Genes: ilvE1 (EKD16_05845, A0A4V0ZJC2)
  L-leucine + 2-oxoglutarate = 4-methyl-2-oxopentanoate + L-glutamate [RHEA:18321]
  L-valine + 2-oxoglutarate = 3-methyl-2-oxobutanoate + L-glutamate [RHEA:24813]
  L-isoleucine + 2-oxoglutarate = (S)-3-methyl-2-oxopentanoate + L-glutamate [RHEA:24801]
